# Base excision repair - Lautropia mirabilis
KEGG pathway lmir03410
Organism: Lautropia mirabilis (Prokaryotes > Bacteria > Betaproteobacteria > Lautropia)
The steps and any description are KEGG's general ones. This genome's genes are matched to them by orthology.
Only part of this genome's gene assignments is listed here.
Class: Genetic Information Processing > Replication and repair

Base excision repair (BER) is the predominant DNA damage repair pathway for the processing of small base lesions, derived from oxidation and alkylation damages. BER is normally defined as DNA repair initiated by lesion-specific DNA glycosylases and completed by either of the two sub-pathways: short-patch BER where only one nucleotide is replaced and long-patch BER where 2-13 nucleotides are replaced. Each sub-pathway of BER relies on the formation of protein complexes that assemble at the site of the DNA lesion and facilitate repair in a coordinated fashion. This process of complex formation appears to provide an increase in specificity and efficiency to the BER pathway, thereby facilitating the maintenance of genome integrity by preventing the accumulation of highly toxic repair intermediates.

## Genes
- exoA (NCTC12852_00367): Exodeoxyribonuclease [K01142; EC 3.1.11.2]
- xthA (NCTC12852_02443): Exodeoxyribonuclease III [K01142; EC 3.1.11.2]
- alkA (NCTC12852_01640): DNA-3-methyladenine glycosylase [K01247; EC 3.2.2.21]
- ligA (NCTC12852_01649): DNA ligase [K01972; EC 6.5.1.2]
- polA (NCTC12852_02271): DNA polymerase I [K02335; EC 2.7.7.7]
- mutY (NCTC12852_00162): A/G-specific adenine glycosylase [K03575; EC 3.2.2.31]
- recJ (NCTC12852_01786): single-stranded-DNA-specific exonuclease [K07462; EC 3.1.-.-]
- mutM (NCTC12852_00655): Formamidopyrimidine-DNA glycosylase [K10563; EC 3.2.2.23, 4.2.99.18]
- nth (NCTC12852_02183): Endonuclease III [K10773; EC 3.2.2.-, 4.2.99.18]
- NCTC12852_01849: uracil-DNA glycosylase, family 4 [K21929; EC 3.2.2.27]
